photorespiration

Organism: Fragaria vesca subsp. Vesca
Source: Fvesca_vescaCyc enzyme list, placed on PMN pathways by enzyme name (computationally predicted pathway/genome database)

Reaction steps:
1. D-ribulose-1,5-bisphosphate + dioxygen => 2-phosphoglycolate + 3-phospho-D-glycerate + 2 H+ (EC 1.13.11; RXN-961)
   no enzyme is linked to this step in the database
2. H2O + 2-phosphoglycolate => glycolate + phosphate (EC 3.1.3.18; GPH-RXN)
   enzyme: phosphoglycolate phosphatase, encoded by FvH4_3g00250, FvH4_6g00110
3. glycolate + dioxygen => glyoxylate + hydrogen peroxide (EC 1.1.3.15; RXN-969)
   no enzyme is linked to this step in the database
4. glycine + hydroxypyruvate <=> glyoxylate + L-serine (EC 2.6.1.45; SERINE-GLYOXYLATE-AMINOTRANSFERASE-RXN)
   enzyme: serine-glyoxylate aminotransferase, encoded by FvH4_3g28090
5. H+ + hydroxypyruvate + NADH <=> D-glycerate + NAD+ (EC 1.1.1.29; GLYCERATE-DEHYDROGENASE-RXN)
   no enzyme is linked to this step in the database
6. D-glycerate + ATP => H+ + 3-phospho-D-glycerate + ADP (EC 2.7.1.31; GLY3KIN-RXN)
   enzyme: D-glycerate 3-kinase, encoded by FvH4_6g30840
7. glycine + a tetrahydrofolate + NAD+ => a 5,10-methylenetetrahydrofolate + ammonium + CO2 + NADH (EC 1.4.1.27; GCVMULTI-RXN)
   enzyme: gcv system, encoded by FvH4_2g15370, FvH4_6g39570, FvH4_3g12351, FvH4_4g17201
   follows step 4
8. L-glutamate + glyoxylate <=> 2-oxoglutarate + glycine (EC 2.6.1.4; GLYCINE-AMINOTRANSFERASE-RXN)
   enzyme: glycine transaminase, encoded by FvH4_3g28090, FvH4_4g25450
   follows step 3
9. glycine + a 5,10-methylenetetrahydrofolate + H2O <=> L-serine + a tetrahydrofolate (EC 2.1.2.1; GLYOHMETRANS-RXN)
   enzyme: 5,10-methylenetetrahydrofolate:glycine hydroxymethyltransferase, encoded by FvH4_7g07540, FvH4_4g13290, FvH4_5g28970, FvH4_5g34000, FvH4_5g38450, FvH4_1g19090
   follows step 7

Genes (15): FvH4_3g00250, FvH4_6g00110, FvH4_3g28090, FvH4_6g30840, FvH4_2g15370, FvH4_6g39570, FvH4_3g12351, FvH4_4g17201, FvH4_4g25450, FvH4_7g07540, FvH4_4g13290, FvH4_5g28970, FvH4_5g34000, FvH4_5g38450, FvH4_1g19090

Identifier: PWY-181
Synonyms: C2 photorespiratory carbon oxidation cycle; PCO cycle
Pathway class: Photosynthesis
Linked pathways: glycolate -> glycolate and glyoxylate degradation II; hydrogen peroxide -> superoxide radicals degradation; 3-phospho-D-glycerate -> Calvin-Benson-Bassham cycle; D-ribulose-1,5-bisphosphate -> Calvin-Benson-Bassham cycle
Evidence in the reference record: computational

Summary (from the reference record of this pathway):
General Information: Rubisco (ribulose bisphosphate carboxylase/oxygenase) is a bifunctional enzyme that catalyzes both the carboxylation and oxygenation of D-ribulose-1,5-bisphosphate (RuBP). The carboxylation process is generally known as CO2 fixation (Calvin-Benson-Bassham cycle) whereas the oxygenation process is known as photorespiration (this pathway). Oxygenation of RuBP leads to the production of one molecule of 3-phospho-D-glycerate and one of 2-phosphoglycolate. The two substrates (O2 and CO2) are competitive with regard to rubisco, so that an increase in CO2 concentration inhibits oxygenation and vice versa. Another important factor influencing the rate of oxygenation is temperature. Photorespiration is enhanced by high temperature. The reasons for this are twofold: (i) as temperatures increase the solubility of CO2 diminishes more rapidly than that of O2 and (ii) the specificity factor (Ω) of Rubisco (which represents a measure of the relative specificity of CO2 with O2) decreases with increasing temperatures between 7°C and 35°C. Under conditions of low CO2 and high O2 concentrations, RuBP is oxidized to 3-phosphoglycerate and 2-phosphoglycolate. The latter cannot be used in the Calvin-Benson-Bassham cycle and, instead, is salvaged in the photorespiration pathway. This salvage pathway involves three types of organelles: chloroplasts, peroxisomes and mitochondria. The main features of this pathway include: (i) the conversion of two-carbon molecule, 2-phosphoglycolate, into glycine; (ii) the decarboxylation of two glycines, which generates serine, CO2 and NH3; and (iii) the conversion of the three-carbon serine into 3-phosphoglycerate, which re-enters the CO2 fixation Calvin-Benson-Bassham cycle. The first step of the pathway involves the dephosphorylation of 2-phosphoglycolate, which not only recycles Pi within the chloroplast but also prevents accumulation of 2-phosphoglycolate, a potent inhibitor of triose-P isomerase (EC 5.3.1.1). In its dephosphorylated form glycolate is exported to the cytoplasm where it is oxidized in the peroxisomes to glyoxylate. The hydrogen peroxide generated during this step is detoxified by catalases (see superoxide radicals degradation; [PMID 15012254]) in the peroxisome. Glyoxylate is then converted into glycine by two different enzymes: serine:glyoxylate aminotransferase (EC 2.6.1.45) and glutamate:glyoxylate aminotransferase (EC 2.6.1.4). The actual desired outcome is the conversion of glyoxylate into hydroxypyruvate, which is the other products of serine:glyoxylate aminotransferase (glyoxylate + L-serine ↔ hydroxypyruvate + glycine). Glycine is in fact converted into serine in the mitochondrion by glycine decarboxylase where it is extremely abundant. Glycine decarboxylase has four different subunit (P, H, T and L), which catalyze the transfer of a methylene group from glycine to tetrahydropteroyl mono-L-glutamate with the concomitant release of NH3 and CO2, and production of NADH. [Note: NH3, which is an extremely valuable resource, is efficiently refixed by glutamine synthetase (EC 6.3.1.2) in the chloroplast. Moreover, the release of CO2 during the formation of serine decreases the overall efficiency of photosynthesis.] The methylene group is then transferred to another glycine molecule to form serine by a serine hydroxylmetyltransferase (EC 2.1.2.1). Back in the peroxisome, serine is used to convert glyoxylate into hydroxypyruvate via serine:glyoxylate aminotransferase (EC 2.6.1.45) as mentioned above. The last of the peroxisome steps consists in the reduction of hydroxypyruvate into D-glycerate by an NADH-dependent hydroxypyruvate reductase. Glycerate is then redirected to the chloroplast where it is phosphorylated to 3-phospho-D-glycerate and reenters the Calvin cycle. The outcome of photorespiration is loss of CO2 and energy in photosynthetic cells. The biological function of photorespiration is not clear. One possibility is that photorespiration is necessary under conditions of high light intensity and low CO2 concentration (i.e. when stomata is closed under water stress) to dissipate excess ATP and reducing power from the photosynthesis light reactions, thus to prevent damage to the photosynthetic apparatus.
